# C-type lectin receptor signaling pathway - Merops nubicus (carmine bee-eater)
KEGG pathway mnb04625
Organism: Merops nubicus (carmine bee-eater) (Eukaryotes > Animals > Birds > other Telluraves)
Genes are placed on KEGG's reference pathway by orthology. The organism may not use every step.
Class: Organismal Systems > Immune system

[Interactions and regulation (reference wiring, genes placed by orthology)]
- 103780405 [LSP1] indirectly activates KRAS group (KRAS, NRAS, MRAS, RRAS2, 103769106 [HRAS], 103776418 [HRAS]) by phosphorylation.
- KRAS group activates RAF1.
- Calcium cation activates CALML4/103779262 [CALM]/103779369 [CALM].
- CALML4/103779262 [CALM]/103779369 [CALM] activates PPP3CA group (PPP3CA, PPP3CB, PPP3R1, 103768314 [PPP3C]).
- PPP3CA group activates NFATC1/103775419 [NFATC2] by dephosphorylation.
- NFATC1/103775419 [NFATC2] induces expression of IL10 and PTGS2.
- 103771012 [CBLB] inhibits SYK by ubiquitination.
- SYK activates PLCG2.
- SYK binds 103779254 [PTPN11].
- SYK indirectly activates MAP3K14 by phosphorylation.
- PLCG2 activates D-myo-Inositol 1,4,5-trisphosphate and Diacylglycerol.
- D-myo-Inositol 1,4,5-trisphosphate activates ITPR3.
- MAP3K14 activates CHUK by phosphorylation.
- CHUK activates NFKB2 by phosphorylation.
- SYK activates CARD9.
- CARD9 binds BCL10.
- BCL10 binds 103769890 [MALT1].
- 103772630 [PRKCD] activates MAPK1.
- 103772630 [PRKCD] activates CARD9 by phosphorylation.
- MAPK1 indirectly activates Hydrogen peroxide/Hydroxyl radical.
- The complex of CARD9 + BCL10 + 103769890 [MALT1] activates CHUK/IKBKB, MAPK13 group (MAPK13, MAPK11, MAPK12, MAPK14), MAPK8/MAPK9/103775121 [JNK] and MAPK1.
- MAPK1 activates JUN by phosphorylation.
- MAPK8/MAPK9/103775121 [JNK] activates JUN by phosphorylation.
- MAPK13 group activates JUN by phosphorylation.
- CHUK/IKBKB phosphorylates NFKBIA.
- NFKBIA dissociates from NFKB1.
- The complex of CARD9 + BCL10 + 103769890 [MALT1] activates CASP8, CHUK/IKBKB, MAPK13 group, MAPK8/MAPK9/103775121 [JNK] and MAPK1.
- CHUK/IKBKB phosphorylates NFKBIA.
- NFKBIA dissociates from NFKB1.
- JUN induces expression of IL12A/IL12B.
- NFKB1 induces expression of 103773865 [IL1B], IL6, IL12A/IL12B and IL10.
- 103780405 [LSP1] binds ARHGEF12.
- 103780405 [LSP1] indirectly activates 103775284 [SRC].
- ARHGEF12 activates KRAS group and RHOA/103773600 [RHOA].
- RHOA/103773600 [RHOA] indirectly activates PAK1.
- PAK1 activates RAF1 by phosphorylation.
- RAF1 binds KSR1 and PLK3.
- 103775284 [SRC] activates RAF1 by phosphorylation.
- 103781888 [MAPKAPK2] activates 103780405 [LSP1] by phosphorylation.
- 103780405 [LSP1] binds IKBKE and 103771679 [CYLD].
- IKBKE inhibits 103771679 [CYLD] by phosphorylation.
- NFKB1 induces expression of IL6, IL10 and IL12A/IL12B.
- NFKB1 induces expression of IL6 and 103773865 [IL1B].
- Mycobacterial trehalose dimycolate activates 103780020 [CLEC4E].
- D-Mannose activates 103780020 [CLEC4E].
- The complex of CARD9 + BCL10 + 103769890 [MALT1] activates CHUK/IKBKB.
- The complex of CARD9 + BCL10 + 103769890 [MALT1] indirectly activates PIK3CA group (PIK3CA, PIK3CD, PIK3CB, PIK3R3, PIK3R1).
- PIK3CA group indirectly activates 103769215 [AKT]/103769347 [AKT].
- 103769215 [AKT]/103769347 [AKT] activates MDM2 by phosphorylation.
- CHUK/IKBKB phosphorylates NFKBIA.
- NFKBIA dissociates from NFKB1.
- MDM2 binds IRF1.
- NFKB1 induces expression of IL10 and 103768452 [CCL17].
- NFKB1 represses expression of IL6 and IL12A/IL12B.
- The complex of MDM2 + IRF1 represses expression of IL12A/IL12B.
- The complex of CARD9 + BCL10 + 103769890 [MALT1] activates CHUK/IKBKB.
- NFKB1 induces expression of IL6, IL12A/IL12B and 103773865 [IL1B].
- NFATC1/103775419 [NFATC2] induces expression of IL17D.

[Genes]
- 103780405: lymphocyte-specific protein 1-like [K14957]
- 103769106: LOW QUALITY PROTEIN: GTPase HRas-like [K02833]
- 103776418: GTPase HRas [K02833]
- KRAS (103782490): GTPase KRas isoform X1 [K07827]
- NRAS (103781606): GTPase NRas [K07828]
- MRAS (103768398): ras-related protein M-Ras [K07831]
- RRAS2 (103776961): ras-related protein R-Ras2 [K07830]
- RAF1 (103770485): RAF proto-oncogene serine/threonine-protein kinase isoform X1 [K04366; EC 2.7.11.1]
- IL12A (103777763): interleukin-12 subunit alpha [K05406]
- IL12B (103769572): interleukin-12 subunit beta [K05425]
- 103773865: LOW QUALITY PROTEIN: interleukin-1 beta-like [K04519]
- SYK (103778801): LOW QUALITY PROTEIN: tyrosine-protein kinase SYK [K05855; EC 2.7.10.2]
- 103779254: tyrosine-protein phosphatase non-receptor type 11-like [K07293; EC 3.1.3.48]
- MAP3K14 (103774719): mitogen-activated protein kinase kinase kinase 14 [K04466; EC 2.7.11.25]
- CHUK (103769846): inhibitor of nuclear factor kappa-B kinase subunit alpha [K04467; EC 2.7.11.10]
- NFKB2 (103771241): nuclear factor NF-kappa-B p100 subunit [K04469]
- PLCG2 (103772869): LOW QUALITY PROTEIN: 1-phosphatidylinositol 4,5-bisphosphate phosphodiesterase gamma-2 [K05859; EC 3.1.4.11]
- ITPR3 (103772908): inositol 1,4,5-trisphosphate receptor type 3 [K04960]
- CALML4 (103778758): calmodulin-like protein 4 [K02183]
- 103779262: calmodulin [K02183]
- 103779369: calmodulin-alpha-like [K02183]
- 103768314: serine/threonine-protein phosphatase 2B catalytic subunit gamma isoform [K04348; EC 3.1.3.16]
- PPP3CA (103774238): serine/threonine-protein phosphatase 2B catalytic subunit alpha isoform [K04348; EC 3.1.3.16]
- PPP3CB (103781319): serine/threonine-protein phosphatase 2B catalytic subunit beta isoform isoform X1 [K04348; EC 3.1.3.16]
- PPP3R1 (103769123): calcineurin subunit B type 1 [K06268]
- NFATC1 (103774876): nuclear factor of activated T-cells, cytoplasmic 1 [K04446]
- 103775419: nuclear factor of activated T-cells, cytoplasmic 2-like [K17332]
- IL10 (103770571): interleukin-10 [K05443]
- PTGS2 (103780859): prostaglandin G/H synthase 2 isoform X1 [K11987; EC 1.14.99.1]
- 103772630: protein kinase C delta type-like [K06068; EC 2.7.11.13]
- MAPK1 (103773038): mitogen-activated protein kinase 1 [K04371; EC 2.7.11.24]
- 103772009: caspase-1-like [K01370; EC 3.4.22.36]
- CARD9 (103774529): caspase recruitment domain-containing protein 9 [K12794]
- BCL10 (103772122): B-cell lymphoma/leukemia 10 [K07368]
- 103769890: mucosa-associated lymphoid tissue lymphoma translocation protein 1-like [K07369; EC 3.4.22.-]
- CASP8 (103772020): caspase-8 [K04398; EC 3.4.22.61]
- IKBKB (103775251): inhibitor of nuclear factor kappa-B kinase subunit beta [K07209; EC 2.7.11.10]
- NFKBIA (103781159): NF-kappa-B inhibitor alpha [K04734]
- NFKB1 (103773517): nuclear factor NF-kappa-B p105 subunit [K02580]
- IL6 (103776824): interleukin-6 [K05405]
- MAPK13 (103770767): mitogen-activated protein kinase 13 isoform X1 [K04441; EC 2.7.11.24]
- MAPK11 (103773410): mitogen-activated protein kinase 11 [K04441; EC 2.7.11.24]
- MAPK12 (103773811): mitogen-activated protein kinase 12 [K04441; EC 2.7.11.24]
- MAPK14 (103780956): mitogen-activated protein kinase 14 [K04441; EC 2.7.11.24]
- MAPK8 (103772180): mitogen-activated protein kinase 8 isoform X1 [K04440; EC 2.7.11.24]
- 103775121: mitogen-activated protein kinase 10 [K04440; EC 2.7.11.24]
- MAPK9 (103779642): LOW QUALITY PROTEIN: mitogen-activated protein kinase 9 [K04440; EC 2.7.11.24]
- JUN (103782384): transcription factor AP-1 [K04448]
- 103771012: E3 ubiquitin-protein ligase CBL-B-like [K22517; EC 2.3.2.27]
- ARHGEF12 (103771597): rho guanine nucleotide exchange factor 12 [K07532]
- 103773600: rho-related GTP-binding protein RhoC-like [K04513]
- RHOA (103776231): transforming protein RhoA [K04513]
- PAK1 (103776282): serine/threonine-protein kinase PAK 1 isoform X1 [K04409; EC 2.7.11.1]
- KSR1 (103773481): kinase suppressor of Ras 1 [K14958]
- PLK3 (103770792): serine/threonine-protein kinase PLK3 [K08862; EC 2.7.11.21]
- 103775284: neuronal proto-oncogene tyrosine-protein kinase Src [K05704; EC 2.7.10.2]
- IKBKE (103774946): inhibitor of nuclear factor kappa-B kinase subunit epsilon [K07211; EC 2.7.11.10]
- IL17D (103770457): interleukin-17D [K05492]
- 103771679: LOW QUALITY PROTEIN: ubiquitin carboxyl-terminal hydrolase CYLD-like [K08601; EC 3.4.19.12]
- 103768452: C-C motif chemokine 17-like [K21083]
- 103781888: MAP kinase-activated protein kinase 2 [K04443; EC 2.7.11.1]
- 103780020: C-type lectin domain family 4 member E-like [K10059]
- PIK3CA (103778679): phosphatidylinositol 4,5-bisphosphate 3-kinase catalytic subunit alpha isoform [K00922; EC 2.7.1.153]
- PIK3CD (103780557): phosphatidylinositol 4,5-bisphosphate 3-kinase catalytic subunit delta isoform [K00922; EC 2.7.1.153]
- PIK3CB (103781787): phosphatidylinositol 4,5-bisphosphate 3-kinase catalytic subunit beta isoform [K00922; EC 2.7.1.153]
- PIK3R3 (103768794): phosphatidylinositol 3-kinase regulatory subunit gamma [K02649]
- PIK3R1 (103776111): phosphatidylinositol 3-kinase regulatory subunit alpha isoform X1 [K02649]
- 103769215: RAC-alpha serine/threonine-protein kinase [K04456; EC 2.7.11.1]
- 103769347: RAC-gamma serine/threonine-protein kinase isoform X1 [K04456; EC 2.7.11.1]
- MDM2 (103769978): E3 ubiquitin-protein ligase Mdm2 isoform X1 [K06643; EC 2.3.2.27]
- IRF1 (103779933): interferon regulatory factor 1 [K09444]
